1578165.6 (emmamglass/ProbioticsAndWomensHealth): Butanoate metabolism
Organism: Mycobacteroides saopaulense
11 reactions and 14 genes.
The model file names no subsystems; reactions are grouped by the subsystem or pathway that their identifiers have in BiGG, VMH, KEGG or MetaCyc, so a group may be only a fragment of its pathway.
Identifiers like bgj:AWC36_04170 are KEGG genes, often of other species, which seem to stand in for this genome's matching genes.

1. RXN-8889 (rxn25216_c), EC 2.8.3.-
   4-Hydroxybutanoate + Acetyl-CoA <-> 4-Hydroxybutyryl-CoA + Acetate  (cytosol)
   Genes: bgj:AWC36_04170 or mhi:Mhar_0850 or dwd:DSCW_54910

2. (E)-Glutaconate CoA-transferase (rxn15439_c), EC 2.8.3.12
   (S)-2-Hydroxyglutarate + Acetyl-CoA <-> 2-Hydroxyglutaryl-CoA + Acetate  (cytosol)
   Genes: msao:MYCSP_02595 or sini:GT972_08450

3. Maleate cis-trans-isomerase (rxn00803_c), EC 5.2.1.1
   Maleate <-> Fumarate  (cytosol)
   Genes: svi:Svir_30140 or msao:MYCSP_20610

4. (R,R)-Butane-2,3-diol:NAD+ oxidoreductase (rxn02112_c), EC 1.1.1.4
   BDOH + NAD <-> ACTN + NADH + H+  (cytosol)
   Genes: mhyd:GTQ55_06805 or msao:MYCSP_03010

5. Acetoin:NAD+ oxidoreductase (rxn01685_c), EC 1.1.1.-, 1.1.1.304, 1.1.1.5
   ACTN + NAD <-> DTYL + NADH + H+  (cytosol)
   Genes: dug:HH213_00030 or msao:MYCSP_03010

6. (R)-Acetoin:NAD+ oxidoreductase (rxn15373_c), EC 1.1.1.303
   (-)-acetoin + NAD <-> DTYL + NADH + H+  (cytosol)
   Genes: mhyd:GTQ55_06805 or msao:MYCSP_03010

7. (S,S)-Butane-2,3-diol:NAD+ oxidoreductase (rxn01686_c), EC 1.1.1.76
   (S,S)-2,3-Butanediol + NAD <-> NADH + H+ + ACTN  (cytosol)
   Genes: dug:HH213_00030 or msao:MYCSP_03010

8. Acetoacetate:CoA ligase (AMP-forming) (rxn00988_c), EC 6.2.1.16
   ATP + CoA + Acetoacetate -> PPi + AMP + H+ + Acetoacetyl-CoA  (cytosol)
   Genes: msao:MYCSP_20450

9. (R)-Malate:NAD+ oxidoreductase (decarboxylating) (rxn00160_c), EC 1.1.1.83
   D-Malate + NAD <-> NADH + CO2 + Pyruvate  (cytosol)
   Genes: msao:MYCSP_20640

10. butanal dehydrogenase (rxn34627_c), EC 1.2.1.10, 1.2.1.57, 1.2.1.87
   Butanal + NAD + CoA <-> NADH + H+ + Butyryl-CoA  (cytosol)
   Genes: msao:MYCSP_02695

11. Butanoyl-Coa:Phosphate Butanoyltransferase (rxn00871_c), EC 2.3.1.19
   Phosphate + Butyryl-CoA <-> Butanoylphosphate + CoA  (cytosol)
   Genes: gbm:Gbem_3151

Genes: bgj:AWC36_04170, mhi:Mhar_0850, dwd:DSCW_54910, svi:Svir_30140, msao:MYCSP_20610, mhyd:GTQ55_06805, msao:MYCSP_03010, dug:HH213_00030, msao:MYCSP_20450, msao:MYCSP_02595, sini:GT972_08450, msao:MYCSP_20640, msao:MYCSP_02695, gbm:Gbem_3151